Glycine biosynthesis in Constantimarinum furrinae

Class: Amino-acid biosynthesis. Proteins placed by automatic annotation (unreviewed entries).

Sub-pathway: glycine from L-serine
Step 1 of 1: glycine hydroxymethyltransferase (EC 2.1.2.1). Genes: glyA (ALE3EI_2672, A0A7G8PXY3)
  (6R)-5,10-methylene-5,6,7,8-tetrahydrofolate + glycine + H2O = (6S)-5,6,7,8-tetrahydrofolate + L-serine [RHEA:15481]
